Organism: Brevibacillus laterosporus LMG 15441. Proteins placed by automatic annotation (unreviewed entries).

Sub-pathway: chorismate from D-erythrose 4-phosphate and phosphoenolpyruvate
Step 2 of 7: 3-dehydroquinate synthase (EC 4.2.3.4). Genes: aroB (BRLA_c019200, A0A075R441)
  7-phospho-2-dehydro-3-deoxy-D-arabino-heptonate = 3-dehydroquinate + phosphate [RHEA:21968]
Step 3 of 7: 3-dehydroquinate dehydratase (EC 4.2.1.10). Genes: aroQ (BRLA_c016570, A0A075R3B4)
  3-dehydroquinate = 3-dehydroshikimate + H2O [RHEA:21096]
Step 4 of 7: shikimate dehydrogenase (NADP(+)) (EC 1.1.1.25); quinate/shikimate dehydrogenase [NAD(P)(+)] (EC 1.1.1.282); quinate/shikimate dehydrogenase (NAD(+)) (EC 1.1.1.24). Genes: aroE (BRLA_c013530, A0A075QZC5)
  shikimate + NADP(+) = 3-dehydroshikimate + NADPH + H(+) [RHEA:17737]
  L-quinate + NAD(+) = 3-dehydroquinate + NADH + H(+) [RHEA:22364]
  shikimate + NAD(+) = 3-dehydroshikimate + NADH + H(+) [RHEA:17741]
Step 5 of 7: shikimate kinase (EC 2.7.1.71). Genes: aroK (BRLA_c015930, A0A075QZX9)
  shikimate + ATP = 3-phosphoshikimate + ADP + H(+) [RHEA:13121]
Step 6 of 7: 3-phosphoshikimate 1-carboxyvinyltransferase (EC 2.5.1.19). Genes: aroA (BRLA_c019300, A0A075R477)
  3-phosphoshikimate + phosphoenolpyruvate = 5-O-(1-carboxyvinyl)-3-phosphoshikimate + phosphate [RHEA:21256]
Step 7 of 7: chorismate synthase (EC 4.2.3.5). Genes: aroC (BRLA_c019190, A0A075R9L6)
  5-O-(1-carboxyvinyl)-3-phosphoshikimate = chorismate + phosphate [RHEA:21020]

Pathway: chorismate biosynthesis (metabolic intermediate biosynthesis) in Brevibacillus laterosporus LMG 15441.
